One subsystem of AGORA2 Moraxella canis CCUG 8415A 8415T1, a genome-scale metabolic model of Moraxella canis CCUG 8415A 8415T1, version 2.01: 3 reactions and 1 gene.
Reactions are grouped by the subsystem they have in other AGORA2 strains.

reaction | equation | compartment | EC | gene rule | PMID
ATP:(R)-Glycerate 3-Phosphotransferase Ec:2.7.1.31 | ATP + D-glycerate => 3-Phospho-D-glycerate + ADP + H+ | cytoplasm | 2.7.1.31 | - | -
Isocitrate:NADP+ Oxidoreductase (Decarboxylating) Ec:1.1.1.42 | Isocitrate + NADP+ <=> oxalatosuccinate(3-) + H+ + NADPH | cytoplasm | 1.1.1.42 | B0180_RS01885 | -
Oxalosuccinate:NADP+ Oxidoreductase (Decarboxylating) Ec:1.1.1.42 | oxalatosuccinate(3-) + H+ => 2-Oxoglutarate + CO2 | cytoplasm | 1.1.1.42 | B0180_RS01885 | -

Subsystem: Unassigned